Organism: Thalassococcus S3, genome GCF_004216475.1 (Alphaproteobacteria); 8 of 12 orthologous groups of one pathway present.

- ribA, GTP cyclohydrolase II (COG0807; EC 3.5.4.25): CFI11_RS08315 (WP_130404882.1, 374 aa), CFI11_RS21515 (WP_130409540.1, 363 aa)
- ArfB, 2-amino-5-formylamino-6-ribosylaminopyrimidin-4-one 5'-monophosphate deformylase (COG1402; EC 3.5.1.102): CFI11_RS05570 (WP_130403877.1, 254 aa)
- RibD1, Diaminohydroxyphosphoribosylaminopyrimidine deaminase (COG0117; EC 3.5.4.26): CFI11_RS08285 (WP_256370572.1, 364 aa)
- RibD2, 5-amino-6-(5-phosphoribosylamino)uracil reductase (COG1985; EC 1.1.1.193): CFI11_RS04845 (WP_130403597.1, 260 aa), CFI11_RS08285 (WP_256370572.1, 364 aa)
- RibB, 3,4-dihydroxy-2-butanone 4-phosphate synthase (COG0108; EC 4.1.99.12): CFI11_RS08315 (WP_130404882.1, 374 aa)
- RibE, 6,7-dimethyl-8-ribityllumazine synthase (COG0054; EC 2.5.1.78): CFI11_RS08320 (WP_130404884.1, 182 aa), CFI11_RS22755 (WP_130409767.1, 145 aa)
- RibC, Riboflavin synthase (COG0307; EC 2.5.1.9): CFI11_RS08305 (WP_130404878.1, 195 aa)
- RibF1, FAD synthase (COG0196; EC 2.7.7.2): CFI11_RS06630 (WP_130404260.1, 310 aa)
Not found in this genome: gch3 (COG2429), RibCA (COG1731), RifK (COG1339), RibL (COG0615)

Pathway or system: Riboflavin/FAD biosynthesis.
